Organism: Oryza sativa Kitaake
Source: MapMan bin assignment (PLAZA 5.0)

Transporter (1):
OsKitaake08g045500

MapMan bin: Phytohormone action > cytokinin > transport
Identifier: 11.4.4
Parent bin: Phytohormone action > cytokinin
Child terms with annotated genes: Phytohormone action > cytokinin > transport > cytokinin transporter (ABCG14) (1)
